A KEGG organism pathway
Organism: Wolffia australiana (Eukaryotes > Plants > Monocots > Alismatales)
Projected from a reference pathway through KEGG orthologs, so not all of it need apply to this organism.
Only part of this genome's gene assignments is listed here.

[Reactions]
* Choline phosphate => CDP-choline. CTP + Choline phosphate <=> Diphosphate + CDP-choline (R01890, EC 2.7.7.15). Catalysed by choline-phosphate cytidylyltransferase: LOC144704644 (144704644).
* Phosphatidylcholine => Phosphatidate. Phosphatidylcholine + H2O <=> Phosphatidate + Choline (R01310, EC 3.1.4.4). Catalysed by phospholipase D3/4: LOC144708367 (144708367).
* Phosphatidylcholine => 1-Acyl-sn-glycero-3-phosphocholine. Phosphatidylcholine + H2O <=> 1-Acyl-sn-glycero-3-phosphocholine + Fatty acid (R01315, EC 3.1.1.4). Catalysed by secretory phospholipase A2: PLA2-ALPHA (144713873).
* Phosphatidylcholine => 2-Acyl-sn-glycero-3-phosphocholine. Phosphatidylcholine + H2O <=> 2-Acyl-sn-glycero-3-phosphocholine + Fatty acid (R01316, EC 3.1.1.32). Catalysed by phospholipase A1: LCAT3 (144704213), LOC144704697 (144704697).
* 1-Acyl-sn-glycerol 3-phosphate => Phosphatidate. Phosphatidate + CoA <=> 1-Acyl-sn-glycerol 3-phosphate + Acyl-CoA (R02241, EC 2.3.1.51). Catalysed by lysocardiolipin and lysophospholipid acyltransferase: LPAT4 (144711919); lysophosphatidic acid acyltransferase / lysophosphatidylinositol acyltransferase: LPAT2 (144705856).
* Phosphatidylserine => 2-Acyl-sn-glycero-3-phosphoserine. Phosphatidylserine + H2O <=> 2-Acyl-sn-glycero-3-phosphoserine + Fatty acid (R04034, EC 3.1.1.32). Catalysed by phospholipase A1: LCAT3, LOC144704697.
* 2-Acyl-sn-glycero-3-phosphocholine => sn-Glycero-3-phosphocholine. 2-Acyl-sn-glycero-3-phosphocholine + H2O <=> sn-Glycero-3-phosphocholine + Fatty acid (R02747, EC 3.1.1.5). Catalysed by lysophospholipase II: LOC144700511 (144700511).
* Phosphatidylethanolamine => Phosphatidate. Phosphatidylethanolamine + H2O <=> Ethanolamine + Phosphatidate (R02051, EC 3.1.4.4). Catalysed by phospholipase D3/4: LOC144708367.
* Phosphatidylethanolamine => 1-Acyl-sn-glycero-3-phosphoethanolamine. Phosphatidylethanolamine + H2O <=> 1-Acyl-sn-glycero-3-phosphoethanolamine + Fatty acid (R02053, EC 3.1.1.4). Catalysed by secretory phospholipase A2: PLA2-ALPHA.
* Phosphatidylethanolamine => 2-Acyl-sn-glycero-3-phosphoethanolamine. Phosphatidylethanolamine + H2O <=> 2-Acyl-sn-glycero-3-phosphoethanolamine + Fatty acid (R02054, EC 3.1.1.32). Catalysed by phospholipase A1: LCAT3, LOC144704697.
* 2-Acyl-sn-glycero-3-phosphoethanolamine => sn-Glycero-3-phosphoethanolamine. 2-Acyl-sn-glycero-3-phosphoethanolamine + H2O <=> Fatty acid + sn-Glycero-3-phosphoethanolamine (R03417, EC 3.1.1.5). Catalysed by lysophospholipase II: LOC144700511.
* Monolysocardiolipin => Cardiolipin. Acyl-CoA + Monolysocardiolipin <=> CoA + Cardiolipin (R09037, EC 2.3.1.-). Catalysed by lysocardiolipin and lysophospholipid acyltransferase: LPAT4.
* 1-Acylglycerophosphoinositol => 1-Phosphatidyl-D-myo-inositol. Acyl-CoA + 1-Acylglycerophosphoinositol <=> CoA + 1-Phosphatidyl-D-myo-inositol (R09034, EC 2.3.1.-). Catalysed by lysocardiolipin and lysophospholipid acyltransferase: LPAT4; lysophosphatidic acid acyltransferase / lysophosphatidylinositol acyltransferase: LPAT2.
* 1-Acyl-sn-glycero-3-phosphoglycerol => Phosphatidylglycerol. Acyl-CoA + 1-Acyl-sn-glycero-3-phosphoglycerol <=> CoA + Phosphatidylglycerol (R09036, EC 2.3.1.-). Catalysed by lysocardiolipin and lysophospholipid acyltransferase: LPAT4.

This pathway is Glycerophospholipid metabolism - Wolffia australiana.
KEGG pathway wau00564
Class: Metabolism > Lipid metabolism
